One subsystem of Gut microbiome atlas model msp_1229, a genome-scale metabolic model of Bacteroides ilei (metagenomic species pangenome msp_1229): 15 reactions.
The model file names no subsystems; reactions are grouped by the subsystem or pathway that their identifiers have in BiGG, VMH, KEGG or MetaCyc, so a group may be only a fragment of its pathway.

1. NAD+ phosphohydrolase, EC 3.6.1.22, 3.6.1.9
   H2O + NAD → AMP + Nicotinamide ribonucleotide  (cytosol)

2. ATP:nicotinamide-nucleotide adenylyltransferase, EC 2.7.7.1, 2.7.7.18
   ATP + Nicotinamide ribonucleotide ⇌ NAD + PPi  (cytosol)

3. Nicotinamide-D-ribonucleotide amidohydrolase, EC 3.5.1.42
   H2O + Nicotinamide ribonucleotide → NH3 + Nicotinate ribonucleotide  (cytosol)

4. Nicotinate D-ribonucleotide:pyrophosphate phosphoribosyltransferase, EC 2.4.2.11
   PPi + Nicotinate ribonucleotide ⇌ H+ + PRPP + Niacin  (cytosol)

5. Nicotinate-nucleotide:pyrophosphate phosphoribosyltransferase, EC 2.4.2.19
   CO2 + PPi + Nicotinate ribonucleotide ⇌ 2 H+ + PRPP + Quinolinate  (cytosol)

6. Nicotinate D-ribonucleoside:orthophosphate ribosyltransferase, EC 2.4.2.1
   Phosphate + Nicotinate D-ribonucleoside ⇌ Niacin + Ribose 1-phosphate  (cytosol)

7. N-Ribosylnicotinamide:orthophosphate ribosyltransferase, EC 2.4.2.1
   Phosphate + N-Ribosylnicotinamide ⇌ Nicotinamide + Ribose 1-phosphate  (cytosol)

8. ATP:nicotinamide-nucleotide adenylyltransferase, EC 2.7.7.1, 2.7.7.18
   ATP + Nicotinate ribonucleotide ⇌ PPi + Deamido-NAD  (cytosol)

9. Deamido-NAD+:L-glutamine amido-ligase (AMP-forming), EC 6.3.5.1
   H2O + ATP + L-Glutamine + Deamido-NAD → NAD + PPi + AMP + L-Glutamate  (cytosol)

10. Deamino-NAD+ nucleotidohydrolase, EC 3.6.1.9, 3.6.1.22
   H2O + Deamido-NAD → AMP + Nicotinate ribonucleotide  (cytosol)

11. Nicotinate D-ribonucleotide phosphohydrolase, EC 3.1.3.5
   H2O + Nicotinate ribonucleotide → Phosphate + H+ + Nicotinate D-ribonucleoside  (cytosol)

12. Nicotinamide ribonucleotide phosphohydrolase, EC 3.1.3.5
   H2O + Nicotinamide ribonucleotide → Phosphate + H+ + N-Ribosylnicotinamide  (cytosol)

13. ATP:NAD+ 2'-phosphotransferase, EC 2.7.1.23
   ATP + NAD → NADP + ADP  (cytosol)

14. L-aspartate oxidase, EC 1.4.3.16
   O2 + L-Aspartate → H2O2 + H+ + Iminoaspartate  (cytosol)

15. quinolinate synthase, EC 2.5.1.72
   Glycerone-phosphate + Iminoaspartate → 2 H2O + Phosphate + H+ + Quinolinate  (cytosol)

Subsystem: Nicotinate and nicotinamide metabolism